Organism: Trifolium pratense
Source: PlantRegMap
Method: promoter motif matches that lie in conserved elements or pass the FunTFBS conservation filter

Targets with a functional binding site (FunTFBS) (24):
Tp57577_TGAC_v2_gene31818, Tp57577_TGAC_v2_gene4885, Tp57577_TGAC_v2_gene9093, Tp57577_TGAC_v2_gene30949, Tp57577_TGAC_v2_gene23468, Tp57577_TGAC_v2_gene9447, Tp57577_TGAC_v2_gene1413, Tp57577_TGAC_v2_gene5966, Tp57577_TGAC_v2_gene129, Tp57577_TGAC_v2_gene8384, Tp57577_TGAC_v2_gene33528, Tp57577_TGAC_v2_gene16307, Tp57577_TGAC_v2_gene9829, Tp57577_TGAC_v2_gene2202, Tp57577_TGAC_v2_gene3417, Tp57577_TGAC_v2_gene7527, Tp57577_TGAC_v2_gene37646, Tp57577_TGAC_v2_gene14131, Tp57577_TGAC_v2_gene38706, Tp57577_TGAC_v2_gene25766, Tp57577_TGAC_v2_gene23518, Tp57577_TGAC_v2_gene10226, Tp57577_TGAC_v2_gene21605, Tp57577_TGAC_v2_gene13615

Targets with a motif in a conserved element (53):
Tp57577_TGAC_v2_gene25015 Tp57577_TGAC_v2_gene8015 Tp57577_TGAC_v2_gene18214 Tp57577_TGAC_v2_gene30351 Tp57577_TGAC_v2_gene32424 Tp57577_TGAC_v2_gene16918 Tp57577_TGAC_v2_gene10935 Tp57577_TGAC_v2_gene1667 Tp57577_TGAC_v2_gene27195 Tp57577_TGAC_v2_gene33904 Tp57577_TGAC_v2_gene19432 Tp57577_TGAC_v2_gene574 Tp57577_TGAC_v2_gene3370 Tp57577_TGAC_v2_gene37200 Tp57577_TGAC_v2_gene27680 Tp57577_TGAC_v2_gene34006 Tp57577_TGAC_v2_gene36977 Tp57577_TGAC_v2_gene24770 Tp57577_TGAC_v2_gene22690 Tp57577_TGAC_v2_gene14225 Tp57577_TGAC_v2_gene10686 Tp57577_TGAC_v2_gene11876 Tp57577_TGAC_v2_gene34627 Tp57577_TGAC_v2_gene6589 Tp57577_TGAC_v2_gene22218
Tp57577_TGAC_v2_gene22516 Tp57577_TGAC_v2_gene1258 Tp57577_TGAC_v2_gene25852 Tp57577_TGAC_v2_gene3620 Tp57577_TGAC_v2_gene16767 Tp57577_TGAC_v2_gene24362 Tp57577_TGAC_v2_gene27078 Tp57577_TGAC_v2_gene11252 Tp57577_TGAC_v2_gene37575 Tp57577_TGAC_v2_gene35622 Tp57577_TGAC_v2_gene10167 Tp57577_TGAC_v2_gene37997 Tp57577_TGAC_v2_gene6443 Tp57577_TGAC_v2_gene19189 Tp57577_TGAC_v2_gene35542 Tp57577_TGAC_v2_gene1009 Tp57577_TGAC_v2_gene33956 Tp57577_TGAC_v2_gene11795 Tp57577_TGAC_v2_gene16692 Tp57577_TGAC_v2_gene9534 Tp57577_TGAC_v2_gene32312 Tp57577_TGAC_v2_gene25777 Tp57577_TGAC_v2_gene29136 Tp57577_TGAC_v2_gene34677 Tp57577_TGAC_v2_gene32950
Tp57577_TGAC_v2_gene35887 Tp57577_TGAC_v2_gene38433 Tp57577_TGAC_v2_gene27972

Regulon: Tp57577_TGAC_v2_gene39769 targets
